One CAZy family.
Activities in Family: Inverting undecaprenyl-diphospho-oligosaccharyl transferase (O-antigen polymerase) (EC 2.4.99.-);
Mechanism: Inverting (inferred) e

Characterized enzymes:
undecaprenyl-diphospho-oligosaccharyl transferase (O-antigen polymerase; WzY), EC 2.4.99.- - Escherichia coli 178-54; GenBank BAQ02259.1; UniProt B5L481
undecaprenyl-diphospho-oligosaccharyl transferase (O-antigen polymerase; WzY), EC 2.4.99.- - Escherichia coli Coli Pecs; GenBank BAQ02275.1; UniProt B5L481
undecaprenyl-diphospho-oligosaccharyl transferase (O-antigen polymerase; WzY), EC 2.4.99.- - Escherichia coli O138; GenBank AAZ85713.1; UniProt Q2VJ31
undecaprenyl-diphospho-oligosaccharyl transferase (O-antigen polymerase; WzY), EC 2.4.99.- - Escherichia coli O177; GenBank AAY28257.1; UniProt Q3IA84
undecaprenyl-diphospho-oligosaccharyl transferase (O-antigen polymerase; WzY), EC 2.4.99.- - Escherichia coli Su4321-41; GenBank BAQ02138.1; UniProt B5L481
undecaprenyl-diphospho-oligosaccharyl transferase (O-antigen polymerase; WzY), EC 2.4.99.- - Pseudomonas aeruginosa O13; GenBank AAM27615.1; UniProt Q8KIT6
undecaprenyl-diphospho-oligosaccharyl transferase (O-antigen polymerase; WzY), EC 2.4.99.- - Pseudomonas aeruginosa O15; GenBank AAM27645.1; UniProt Q8KN89
undecaprenyl-diphospho-oligosaccharyl transferase (O-antigen polymerase; WzY), EC 2.4.99.- - Pseudomonas aeruginosa O3; GenBank AAM27766.1; UniProt Q8KN80
undecaprenyl-diphospho-oligosaccharyl transferase (O-antigen polymerase; WzY), EC 2.4.99.- - Pseudomonas aeruginosa O4; GenBank AAM27782.1; UniProt Q8KN74

Together, these records describe GlycosylTransferase family GT126.